FAD biosynthesis in Thermus oshimai JL-2

Class: Cofactor biosynthesis. Proteins placed by automatic annotation (unreviewed entries).

Sub-pathway: FAD from FMN
Step 1 of 1: FAD synthase (EC 2.7.7.2); riboflavin kinase (EC 2.7.1.26). Genes: Theos_0755 (K7QYS0)
  FMN + ATP + H(+) = FAD + diphosphate [RHEA:17237]
  riboflavin + ATP = FMN + ADP + H(+) [RHEA:14357]
